Fructose and mannose metabolism in Streptomyces griseoruber NRRL B 1818
Subsystem of EMBL GEMs Streptomyces griseoruber NRRL B 1818, a genome-scale metabolic model of Streptomyces griseoruber NRRL B 1818. It holds 4 reactions and 8 genes.
The model file names no subsystems; reactions are grouped by the subsystem or pathway that their identifiers have in BiGG, VMH, KEGG or MetaCyc, so a group may be only a fragment of its pathway.

1. D Fructose 1 phosphate D glyceraldehyde 3 phosphate lyase, EC 4.1.2.13
   D-Fructose 1-phosphate <=> Dihydroxyacetone phosphate + D-Glyceraldehyde  (cytosol)
   Genes: WP_055634143.1

2. Mannose 1 phosphate guanylyltransferase, EC 2.7.7.13
   GTP + H+ + D-Mannose 1-phosphate => GDP-D-mannose + Diphosphate  (cytosol)
   Genes: WP_055633195.1 or WP_055634818.1 or WP_055636875.1 or WP_055638725.1

3. L-rhamnose transport via proton symport
   H+ [extracellular space] + L-Rhamnose [extracellular space] => H+ [cytosol] + L-Rhamnose [cytosol]

4. D sorbitol dehydrogenase  D fructose producing, EC 1.1.1.15
   NAD+ + D-Sorbitol => D-Fructose + H+ + NADH  (cytosol)
   Genes: WP_055636349.1 or WP_055637275.1 or WP_055637922.1